Menaquinone biosynthesis in Caulobacter vibrioides CB15

Genome GCF_000006905.1 (Alphaproteobacteria); 5 of 12 orthologous groups present.

- MenH, 2-succinyl-6-hydroxy-2,4-cyclohexadiene-1-carboxylate synthase (COG0596; EC 4.2.99.20): CC_RS01155 (WP_010918112.1, 260 aa), CC_RS01835 (WP_010918244.1, 296 aa), CC_RS01980 (WP_012639946.1, 293 aa), CC_RS02865 (WP_012640003.1, 498 aa), CC_RS05525 (WP_010918937.1, 290 aa), CC_RS06170 (WP_010919059.1, 302 aa), CC_RS06435 (WP_012640184.1, 329 aa), CC_RS06445 (WP_010919111.1, 330 aa), CC_RS07865 (WP_010919373.1, 361 aa), CC_RS11640 (WP_012640443.1, 312 aa), CC_RS12495 (WP_012640484.1, 300 aa), CC_RS12575 (WP_010920269.1, 393 aa), CC_RS13380 (WP_012640524.1, 306 aa), CC_RS14425 (WP_024265848.1, 230 aa), CC_RS14615 (WP_010920638.1, 269 aa), CC_RS16125 (WP_010920927.1, 379 aa), CC_RS16175 (WP_010920935.1, 244 aa), CC_RS17270 (WP_010921140.1, 307 aa), CC_RS17965 (WP_010921271.1, 249 aa), CC_RS18980 (WP_015923326.1, 300 aa), CC_RS19455 (WP_015923351.1, 319 aa)
- MenE/FadK, O-succinylbenzoic acid-CoA ligase (COG0318; EC 6.2.1.26): CC_RS01000 (WP_010918081.1, 539 aa), CC_RS02015 (WP_010918279.1, 596 aa), CC_RS04825 (WP_010918806.1, 1006 aa), CC_RS04945 (WP_010918828.1, 512 aa), CC_RS05075 (WP_010918850.1, 530 aa), CC_RS06120 (WP_012640164.1, 572 aa), CC_RS06930 (WP_010919198.1, 583 aa), CC_RS09055 (WP_010919601.1, 517 aa), CC_RS09395 (WP_012640335.1, 532 aa), CC_RS09445 (WP_010919679.1, 544 aa), CC_RS11995 (WP_012640463.1, 596 aa), CC_RS12520 (WP_010920258.1, 496 aa), CC_RS16635 (WP_010921024.1, 517 aa), CC_RS17410 (WP_010921167.1, 621 aa)
- FadM, 1,4-dihydroxy-2-naphthoyl-CoA hydrolase (COG0824; EC 3.1.2.28): CC_RS01840 (WP_010918245.1, 315 aa), CC_RS13085 (WP_010920363.1, 139 aa), CC_RS16885 (WP_010921067.1, 147 aa)
- Add, 6-amino-6-deoxyfutalosine deaminase (COG1816; EC 3.5.4.40): CC_RS16595 (WP_010921016.1, 344 aa)
- MtnN, Futalosine hydrolase (COG0775; EC 3.2.2.26): CC_RS01365 (WP_010918153.1, 484 aa), CC_RS11820 (WP_010920127.1, 299 aa)
Not found in this genome: MenF (COG1169), MenD (COG1165), MenC (COG1441), MenB (COG0447), MenA (COG1575), MqnA (COG1427), MqnD (COG2107)
